Pbr010731.1 targets
Pyrus bretschneideri, PlantRegMap

Method: promoter scan with the factor's binding motif, no further support

Genes with the motif in their promoter (270):
Pbr000055.1, Pbr000121.1, Pbr000164.1, Pbr000381.1, Pbr000398.1, Pbr000523.1, Pbr000524.1, Pbr000531.1, Pbr000566.1, Pbr000574.1, Pbr000831.1, Pbr000874.1, Pbr001247.1, Pbr001276.1, Pbr001298.1, Pbr001842.1, Pbr002193.1, Pbr002540.1, Pbr002567.1, Pbr002628.2, Pbr002681.1, Pbr002789.1, Pbr002810.1, Pbr003031.1, Pbr003076.1,
Pbr003164.1, Pbr003270.1, Pbr003367.1, Pbr003454.1, Pbr003714.1, Pbr003933.1, Pbr004495.1, Pbr004529.1, Pbr004579.1, Pbr004615.1, Pbr004666.1, Pbr004970.1, Pbr004990.1, Pbr005775.1, Pbr005961.1, Pbr006692.1, Pbr006746.1, Pbr006835.1, Pbr006975.2, Pbr007198.1, Pbr007311.1, Pbr007685.1, Pbr007787.1, Pbr007975.1, Pbr008111.1,
Pbr008216.1, Pbr008343.1, Pbr008639.1, Pbr008672.1, Pbr008710.1, Pbr009195.1, Pbr009241.1, Pbr009906.1, Pbr010120.1, Pbr010273.1, Pbr010667.1, Pbr011079.1, Pbr011135.1, Pbr011426.1, Pbr011551.1, Pbr011657.1, Pbr011693.1, Pbr012370.1, Pbr012526.1, Pbr012670.1, Pbr012773.1, Pbr012964.1, Pbr012981.1, Pbr013045.1, Pbr013079.1,
Pbr013499.1, Pbr013544.1, Pbr013679.1, Pbr013887.2, Pbr013975.1, Pbr014041.1, Pbr014123.1, Pbr014622.1, Pbr014656.1, Pbr014702.1, Pbr014888.1, Pbr014890.1, Pbr014893.1, Pbr015045.1, Pbr015073.1, Pbr015142.1, Pbr015295.1, Pbr015513.1, Pbr016239.1, Pbr016304.1, Pbr016318.1, Pbr016398.1, Pbr016404.1, Pbr016825.1, Pbr016920.1,
Pbr017211.1, Pbr017264.1, Pbr017356.1, Pbr017370.1, Pbr017583.1, Pbr017584.1, Pbr017601.1, Pbr017812.1, Pbr017889.1, Pbr018497.1, Pbr018531.1, Pbr018598.1, Pbr018800.1, Pbr019079.1, Pbr019135.1, Pbr019176.1, Pbr019276.1, Pbr019511.3, Pbr019522.1, Pbr019786.1, Pbr019881.1, Pbr019882.1, Pbr019915.1, Pbr019944.1, Pbr020039.1,
Pbr020280.1, Pbr020327.1, Pbr020458.1, Pbr020905.1, Pbr021067.1, Pbr021111.1, Pbr021728.1, Pbr021735.1, Pbr021781.1, Pbr021850.1, Pbr021905.1, Pbr022315.1, Pbr022528.1, Pbr022877.1, Pbr023034.1, Pbr023307.1, Pbr023378.1, Pbr023465.1, Pbr023522.1, Pbr023683.1, Pbr023787.1, Pbr023914.1, Pbr023923.1, Pbr023956.1, Pbr024772.1,
Pbr024776.1, Pbr025490.1, Pbr025819.1, Pbr025955.1, Pbr025968.1, Pbr026070.1, Pbr026071.1, Pbr026200.1, Pbr026267.1, Pbr026417.1, Pbr026692.1, Pbr026781.2, Pbr026847.1, Pbr026848.1, Pbr026898.1, Pbr027282.1, Pbr027366.1, Pbr027430.1, Pbr027487.1, Pbr027777.2, Pbr027907.1, Pbr027948.1, Pbr028231.1, Pbr028283.1, Pbr028331.1,
Pbr028352.1, Pbr028666.1, Pbr029183.1, Pbr029448.1, Pbr029514.1, Pbr029686.2, Pbr029730.1, Pbr029892.1, Pbr030012.1, Pbr030143.1, Pbr030300.1, Pbr030481.1, Pbr030507.1, Pbr030544.1, Pbr030733.1, Pbr030757.1, Pbr030850.1, Pbr030929.1, Pbr031040.1, Pbr031054.2, Pbr031269.1, Pbr031672.1, Pbr031709.1, Pbr031881.1, Pbr031940.1,
Pbr031941.1, Pbr031985.1, Pbr032022.1, Pbr032225.1, Pbr032333.1, Pbr032523.2, Pbr032866.1, Pbr032868.1, Pbr033004.2, Pbr033489.2, Pbr033727.1, Pbr033818.1, Pbr034010.1, Pbr034473.1, Pbr034525.1, Pbr034530.1, Pbr034586.1, Pbr034668.1, Pbr035074.1, Pbr035085.1, Pbr035354.1, Pbr035649.1, Pbr035811.1, Pbr035816.1, Pbr035916.1,
Pbr035985.1, Pbr036099.1, Pbr036119.1, Pbr036582.1, Pbr036583.1, Pbr036762.1, Pbr037364.1, Pbr037425.1, Pbr037526.1, Pbr037741.1, Pbr037837.1, Pbr037997.1, Pbr038158.1, Pbr038169.1, Pbr038289.1, Pbr038466.1, Pbr038597.1, Pbr038702.1, Pbr038761.1, Pbr039318.1, Pbr039792.1, Pbr039977.1, Pbr040066.1, Pbr040202.1, Pbr040476.1,
Pbr040745.1, Pbr040747.1, Pbr040922.1, Pbr041053.1, Pbr041077.3, Pbr041383.1, Pbr041397.1, Pbr041572.1, Pbr041615.1, Pbr041881.1, Pbr041963.1, Pbr041970.1, Pbr042168.1, Pbr042397.1, Pbr042668.1, Pbr042686.1, Pbr042687.1, Pbr042707.1, Pbr042744.1, Pbr042915.1
